# SBDS
Organism: Homo sapiens
Evidence: text mining, prediction, high-throughput screens or automatic expansion of pathway diagrams; not curated as such by hand
Identifier: Q9Y3A5
Protein name: Ribosome maturation protein SBDS

Text-mined or predicted regulation:
- Transcription factors without a cited paper, each regulates transcription of SBDS: CTCF, STAT1, TFAP2C [PAZAR, DoRothEA confidence D]; FOXA1 [ENCODE-proximal, PAZAR, DoRothEA confidence D]